Organism: Oryza sativa ssp. indica
Source: MapMan bin assignment (PLAZA 5.0)

Genes assigned to this bin (1):
- OsR498G0202873500.01

MapMan bin: Protein translocation > peroxisome > PEX19 insertion system > PEX3-recruiting component PEX16
Identifier: 23.4.2.3
Parent bin: Protein translocation > peroxisome > PEX19 insertion system
